One subsystem of EMBL GEMs Gracilibacillus ureilyticus CGMCC 1 7727, a genome-scale metabolic model of Gracilibacillus ureilyticus CGMCC 1 7727: 3 reactions and 2 genes.
The model file names no subsystems; reactions are grouped by the subsystem or pathway that their identifiers have in BiGG, VMH, KEGG or MetaCyc, so a group may be only a fragment of its pathway.

- ATP + 2 H+ + 2-Dehydro-D-gluconate -> ADP + 6-Phospho-2-dehydro-D-gluconate in the cytosol. Dehydrogluconokinase (EC 2.7.1.13), encoded by WP_089741592.1.
- NADPH + 6-Phospho-2-dehydro-D-gluconate <-> 6-Phospho-D-gluconate + 2 H+ + NADP+ in the cytosol. Phosphogluconate 2 dehydrogenase (EC 1.1.1.43), encoded by WP_089742083.1.
- FAD [cytosol] + D-Gluconate [periplasm] <-> FADH2 [cytosol] + 2-Dehydro-D-gluconate [periplasm]. GADktpp (EC 1.1.99.3), no gene assigned.

Genes: WP_089741592.1, WP_089742083.1

Subsystem: Glycolysis